Pyrroloquinoline quinone biosynthesis in Kozakia baliensis

Class: Cofactor biosynthesis. Proteins placed by automatic annotation (unreviewed entries).

Member: pyrroloquinoline-quinone synthase (EC 1.3.3.11). Genes: pqqC (A0U89_13190, A0A1D8UWA6)
  6-(2-amino-2-carboxyethyl)-7,8-dioxo-1,2,3,4,7,8-hexahydroquinoline-2,4-dicarboxylate + 3 O2 = pyrroloquinoline quinone + 2 H2O2 + 2 H2O + H(+) [RHEA:10692]
Member: PqqA peptide cyclase (EC 1.21.98.4). Genes: pqqE (A0U89_13180, A0A1D8UXM9)
  [PQQ precursor protein] + S-adenosyl-L-methionine = E-Y cross-linked-[PQQ precursor protein] + 5'-deoxyadenosine + L-methionine + H(+) [RHEA:56836]
Other members. Genes: A0U89_13185 (A0A1D8UW83), pqqB (A0U89_13195, A0A1D8UWA5), pqqA (A0U89_13200, A0A1D8UWB2)
